Polycomb repressive complex - Pyricularia grisea
KEGG pathway pgri03083
Organism: Pyricularia grisea (Eukaryotes > Fungi > Ascomycetes > Sordariomycetes)
Genes are placed on KEGG's reference pathway by orthology. The organism may not use every step.
Class: Genetic Information Processing > Chromosome

## Genes
  PgNI_01855: uncharacterized protein [K11462]
  PgNI_07751: uncharacterized protein [K10752]
  PgNI_00996: uncharacterized protein [K06689; EC 2.3.2.23]
  PgNI_12512: uncharacterized protein [K03094]
  PgNI_01331: uncharacterized protein [K03094]
  PgNI_02400: uncharacterized protein [K11838; EC 3.4.19.12]
  PgNI_08905: uncharacterized protein [K03115]
  PgNI_03239: uncharacterized protein [K03115]
  PgNI_03517: uncharacterized protein [K11805]
  PgNI_10636: hypothetical protein [K14827]
  PgNI_03055: uncharacterized protein [K14963]
  PgNI_02252: uncharacterized protein [K06067; EC 3.5.1.98]
